EMBL GEMs Nitratireductor pacificus pht 3B: Lipids
Organism: Nitratireductor pacificus pht 3B
5 reactions and 1 gene.
The model file names no subsystems; reactions are grouped by the subsystem or pathway that their identifiers have in BiGG, VMH, KEGG or MetaCyc, so a group may be only a fragment of its pathway.

1. Acetyl CoA C acyltransferase  decanoyl CoA, EC 2.3.1.16
   Acetyl-CoA + Decanoyl CoA <-> 3-Oxododecanoyl-CoA + CoA  (cytosol)

2. Acetyl CoA C acyltransferase  dodecanoyl CoA
   Acetyl-CoA + Dodecanoyl CoA n C120CoA <-> 3-Oxotetradecanoyl-CoA + CoA  (cytosol)

3. Acyl CoA dehydrogenase  2 methylbutnoyl CoA, EC 1.3.99.2
   O2 + 2 2-Methylbutanoyl-CoA -> 2 H2O + 2 Trans-2-Methylbut-2-enoyl-CoA  (cytosol)
   Genes: WP_008595869.1

4. Acyl CoA dehydrogenase  decanoyl CoA, EC 1.1.1, 1.3.99.3
   NAD+ + Decanoyl CoA <-> Trans-Dec-2-enoyl-CoA + H+ + NADH  (cytosol)
   Genes: WP_008595869.1

5. Acyl CoA dehydrogenase  dodecanoyl CoA
   NAD+ + Dodecanoyl CoA n C120CoA <-> H+ + NADH + Trans Dodec 2 enoyl CoA  (cytosol)
   Genes: WP_008595869.1